Organism: Streptomyces roseus. Proteins placed by automatic annotation (unreviewed entries).

Member: beta-ketoacyl-[acyl-carrier-protein] synthase III (EC 2.3.1.180). Genes: fabH (ACS04_33845, A0A0J6XG88), fabH (ACS04_12090, A0A0J6XN49)
  malonyl-[ACP] + acetyl-CoA + H(+) = 3-oxobutanoyl-[ACP] + CO2 + CoA [RHEA:12080]
Member: beta-ketoacyl-[acyl-carrier-protein] synthase III (EC 2.3.1.180); branched-chain beta-ketoacyl-[acyl-carrier-protein] synthase (EC 2.3.1.300). Genes: fabH (ACS04_11325, A0A0J6XNQ9)
  malonyl-[ACP] + acetyl-CoA + H(+) = 3-oxobutanoyl-[ACP] + CO2 + CoA [RHEA:12080]
  2-methylpropanoyl-CoA + malonyl-[ACP] + H(+) = 4-methyl-3-oxopentanoyl-[ACP] + CO2 + CoA [RHEA:42268]
  3-methylbutanoyl-CoA + malonyl-[ACP] + H(+) = 5-methyl-3-oxohexanoyl-[ACP] + CO2 + CoA [RHEA:42272]
  (2S)-2-methylbutanoyl-CoA + malonyl-[ACP] + H(+) = (4S)-4-methyl-3-oxohexanoyl-[ACP] + CO2 + CoA [RHEA:42276]
Member: 3-oxoacyl-[acyl-carrier-protein] reductase (EC 1.1.1.100). Genes: ACS04_13250 (A0A0J6XT26)
  a (3R)-hydroxyacyl-[ACP] + NADP(+) = a 3-oxoacyl-[ACP] + NADPH + H(+) [RHEA:17397]
Member: beta-ketoacyl-[acyl-carrier-protein] synthase I (EC 2.3.1.41); beta-ketoacyl-[acyl-carrier-protein] synthase II (EC 2.3.1.179). Genes: ACS04_33835 (A0A0J7A8Q7)
  a fatty acyl-[ACP] + malonyl-[ACP] + H(+) = a 3-oxoacyl-[ACP] + holo-[ACP] + CO2 [RHEA:22836]
  (9Z)-hexadecenoyl-[ACP] + malonyl-[ACP] + H(+) = 3-oxo-(11Z)-octadecenoyl-[ACP] + holo-[ACP] + CO2 [RHEA:55040]
Other members. Genes: ACS04_30190 (A0A0J6XE63), acpP (ACS04_33840, A0A0J6XHK1)

Pathway: fatty acid biosynthesis (lipid metabolism) in Streptomyces roseus.
